EMBL GEMs Microbacterium ketosireducens DSM 12510: Nitrogen metabolism
Organism: Microbacterium ketosireducens DSM 12510
5 reactions and 5 genes.
The model file names no subsystems; reactions are grouped by the subsystem or pathway that their identifiers have in BiGG, VMH, KEGG or MetaCyc, so a group may be only a fragment of its pathway.

1. Allantoinase (ALLTN), EC 3.5.2.5
   Allantoin + H2O -> Allantoate + H+  (cytosol)
   Genes: WP_045274576.1

2. GLYCL 2 (GLYCL_2), EC 2.1.2.10
   CO2 + 5,10-Methylenetetrahydrofolate + NADH + Ammonium -> Glycine + NAD+ + 5,6,7,8-Tetrahydrofolate  (cytosol)
   Genes: WP_045275760.1

3. Carboxylic acid dissociation (H2CO3D)
   CO2 + H2O <-> Carbonic acid  (cytosol)
   Genes: WP_045275733.1

4. Ferredoxin-nitrate reductase (NAR_syn), EC 1.7.7.2
   2 H+ + Nitrate + 2 Reduced ferredoxin -> H2O + Nitrite + 2 Oxidized ferredoxin  (cytosol)
   Genes: WP_045276245.1

5. Ureidoglycolate hydrolase (UGLYCH), EC 3.5.3.19
   2 H+ + H2O + (-)-Ureidoglycolate -> CO2 + Glyoxylate + 2 Ammonium  (cytosol)
   Genes: WP_045274573.1